Organism: Candidatus Phaeomarinibacter ectocarpi. Proteins placed by automatic annotation (unreviewed entries).

Sub-pathway: L-homocysteine from S-adenosyl-L-homocysteine
Step 1 of 1: adenosylhomocysteinase (EC 3.13.2.1). Genes: ahcY (BN1012_Phect1855, X5M9A4)
  S-adenosyl-L-homocysteine + H2O = L-homocysteine + adenosine [RHEA:21708]

Pathway: L-homocysteine biosynthesis (amino-acid biosynthesis) in Candidatus Phaeomarinibacter ectocarpi.
